Lipoprotein biosynthesis (diacylglyceryl transfer) in Pseudidiomarina woesei

Class: Protein modification. Proteins placed by automatic annotation (unreviewed entries).

Member: phosphatidylglycerol--prolipoprotein diacylglyceryl transferase (EC 2.5.1.145). Genes: lgt (Ga0061064_1554, A0A0K6H6P1)
  L-cysteinyl-[prolipoprotein] + a 1,2-diacyl-sn-glycero-3-phospho-(1'-sn-glycerol) = an S-1,2-diacyl-sn-glyceryl-L-cysteinyl-[prolipoprotein] + sn-glycerol 1-phosphate + H(+) [RHEA:56712]
